Organism: Exserohilum turcica Et28A. Proteins placed by automatic annotation (unreviewed entries).

Sub-pathway: XMP from IMP
Step 1 of 1: IMP dehydrogenase (EC 1.1.1.205). Genes: SETTUDRAFT_88414 (R0K0Q3)
  IMP + NAD(+) + H2O = XMP + NADH + H(+) [RHEA:11708]

Pathway: XMP biosynthesis via de novo pathway (purine metabolism) in Exserohilum turcica Et28A.
